Organism: Ananas comosus
Source: MapMan bin assignment (PLAZA 5.0)

Genes assigned to this bin (2):
- Aco016724
- Aco029153

MapMan bin: External stimuli response > light > UV-A/blue light > cryptochrome-mediated photoperception > cryptochrome-signalling inhibitor (BIC)
Identifier: 26.1.2.1.3
Parent bin: External stimuli response > light > UV-A/blue light > cryptochrome-mediated photoperception
